# beta-Alanine metabolism - Moellerella wisconsensis
KEGG pathway mwi00410
Organism: Moellerella wisconsensis (Prokaryotes > Bacteria > Enterobacteria > Moellerella)
Derived from the reference map by orthology, which does not show that the pathway is active here.
Class: Metabolism > Metabolism of other amino acids

[Reactions]
  Propenoyl-CoA <=> 3-Hydroxypropionyl-CoA. 3-Hydroxypropionyl-CoA <=> Propenoyl-CoA + H2O (R03045, EC 4.2.1.17). Catalysed by 3-hydroxyacyl-CoA dehydrogenase / enoyl-CoA hydratase / 3-hydroxybutyryl-CoA epimerase: fadJ (MNY66_10060); 3-hydroxyacyl-CoA dehydrogenase / enoyl-CoA hydratase / 3-hydroxybutyryl-CoA epimerase / enoyl-CoA isomerase: fadB (MNY66_13575).
  beta-Alanine => Pantothenate. ATP + (R)-Pantoate + beta-Alanine <=> AMP + Diphosphate + Pantothenate (R02473, EC 6.3.2.1). Catalysed by pantoate--beta-alanine ligase: panC (MNY66_12495).
  L-Aspartate => beta-Alanine. L-Aspartate <=> beta-Alanine + CO2 (R00489, EC 4.1.1.11, 4.1.1.15). Catalysed by aspartate 1-decarboxylase: panD (MNY66_12500); glutamate decarboxylase: MNY66_02935.
